EMBL GEMs Novosphingobium malaysiense MUSC 273, a genome-scale metabolic model of Novosphingobium malaysiense MUSC 273: subsystems with one or two reactions
The model file names no subsystems; reactions are grouped by the subsystem or pathway that their identifiers have in BiGG, VMH, KEGG or MetaCyc, so a group may be only a fragment of its pathway.

- Coenzyme A + 3-Oxoadipyl-CoA → Acetyl-CoA + Succinyl-CoA in the cytosol. 3-oxoadipyl-CoA thiolase (EC 2.3.1.174), encoded by WP_039278158.1 or WP_039283586.1 or WP_039286719.1.
Subsystem: Benzoate degradation

- N-Acetyl-D-glucosamine 6-phosphate ⇌ N-Acetyl-D-glucosamine 1-phosphate in the cytosol. Phosphoacetylglucosamine mutase (EC 5.4.2.3), no gene assigned.
Subsystem: Aminosugars metabolism

- ATP + Coenzyme A + Propionate (n-C3:0) → AMP + Propanoyl-CoA + Diphosphate in the cytosol. Acetyl-CoA synthase (propionate) (EC 6.2.1.17), encoded by WP_039281136.1 or WP_082010332.1.
- Coenzyme A + Nicotinamide adenine dinucleotide + (S)-Methylmalonate semialdehyde → CO2 + Nicotinamide adenine dinucleotide - reduced + Propanoyl-CoA in the cytosol. (S)-Methylmalonate semialdehyde:NAD+ oxidoreductase (CoA-propanoylating) (EC 1.2.1.27), no gene assigned.
Subsystem: Propanoate metabolism

- DAMP + DATP ⇌ 2 DADP in the cytosol. Adenylate kinase (d form), encoded by WP_039285491.1.
- ATP + H+ + Sulfate → Adenosine 5'-phosphosulfate + Diphosphate in the cytosol. Sulfate adenylyltransferase (EC 2.7.7.4), encoded by WP_039283316.1 and WP_039283319.1.
Subsystem: Nucleotides

- 5-amino-1-(5-phospho-D-ribosyl)imidazole + H2O → 4-Amino-5-hydroxymethyl-2-methylpyrimidine + Glycolaldehyde + 0.5 O2 + Phosphate in the cytosol. 4 amino 5 hydroxymethyl 2 methylpyrimidine synthetase, encoded by WP_039287646.1.
Subsystem: Coenzymes and prosthetic groups

- 5-amino-1-(5-phospho-D-ribosyl)imidazole + CO2 ⇌ 5-amino-1-(5-phospho-D-ribosyl)imidazole-4-carboxylate + H+ in the cytosol. Phosphoribosylaminoimidazole carboxylase (EC 4.1.1.21), encoded by WP_039280445.1 and WP_039281442.1.
Subsystem: IMP Biosynthesis

- D-Glyceraldehyde + H+ + Nicotinamide adenine dinucleotide phosphate - reduced → Glycerol + Nicotinamide adenine dinucleotide phosphate in the cytosol. Alcohol dehydrogenase  glycerol  NADP (EC 1.1.1.72), encoded by WP_039278059.1 or WP_039279716.1.
- D-Glyceraldehyde + H2O + Nicotinamide adenine dinucleotide → (R)-Glycerate + 2 H+ + Nicotinamide adenine dinucleotide - reduced in the cytosol. D-Glyceraldehyde dehydrogenase (EC 1.2.1.3), encoded by WP_039290540.1.
Subsystem: Glycerolipid metabolism

- 2-Demethylmenaquinone 8 + S-Adenosyl-L-methionine + H+ → S-Adenosyl-L-homocysteine + Menaquinol 8 in the cytosol. S-adenosylmethione:2-demthylmenaquinone methyltransferase (menaquinone 8), encoded by WP_039284412.1.
Subsystem: Ubiquinone Biosynthesis

- Betaine aldehyde + H2O + Nicotinamide adenine dinucleotide → Glycine betaine + 2 H+ + Nicotinamide adenine dinucleotide - reduced in the cytosol. Betaine-aldehyde dehydrogenase (EC 1.2.1.8), encoded by WP_039279745.1 or WP_052223552.1.
Subsystem: Glycine, serine and threonine metabolism

- Betaine aldehyde + H2O + Nicotinamide adenine dinucleotide phosphate → Glycine betaine + 2 H+ + Nicotinamide adenine dinucleotide phosphate - reduced in the cytosol. Betaine-aldehyde dehydrogenase (EC 1.2.1.8), encoded by WP_039279745.1 or WP_052223552.1.
- H2O + Choline sulfate → Choline + H+ + Sulfate in the cytosol. CHOLINE-SULFATASE-RXN (EC 3.1.6.6), encoded by WP_052223275.1.
Subsystem: Alternate Carbon and Nitrogen source, Amines and Polyamines Metabolism

- H2O + Cellobiose → 2 D-Glucose in the cytosol. Beta-glucosidase (EC 3.2.1.74), encoded by WP_039287260.1.
Subsystem: Starch and sucrose metabolism

- H+ + Nicotinamide adenine dinucleotide - reduced + O2 + Benzoate → Nicotinamide adenine dinucleotide + Cis-1,2-Dihydroxycyclohexa-3,5-diene-1-carboxylate in the cytosol. Benzoate 1,2-dioxygenase (EC 1.14.12.10), no gene assigned.
- Nicotinamide adenine dinucleotide + Cis-1,2-Dihydroxycyclohexa-3,5-diene-1-carboxylate → CO2 + Nicotinamide adenine dinucleotide - reduced + Catechol in the cytosol. 1,2-dihydrodihydroxybenzoate dehydrogenase (EC 1.3.1.25), encoded by WP_039278129.1.
Subsystem: Aromatic Compounds Degradation, B Ketoadipate pathway

- 2 H2O + Cellulose (n=6 repeating units) → 3 Cellobiose in the cytosol. Celluase, no gene assigned.
- 124 H2O + Celluose (n=500 repeating units, beta-1,4 glc) → 125 Cellulose (n=4 repeating units) in the extracellular space. Endoglucanase (beta-1,4 glc) (extracellular), encoded by WP_039278032.1.
Subsystem: Cellulose Metabolism

- Choline + Nicotinamide adenine dinucleotide → Betaine aldehyde + H+ + Nicotinamide adenine dinucleotide - reduced in the cytosol. Choline dehydrogenase (EC 1.1.1.1), encoded by WP_039284756.1 or WP_039286677.1 or WP_039290159.1.
- L-Alanine + Reduced glutathione → Cys-Gly + 5 L Glutamyl L alanine in the cytosol. G glutamyltransferase (EC 2.3.2.2), encoded by WP_039280200.1 and WP_039286112.1.
Subsystem: Other Amino Acid Metabolism

- Cyanate [extracellular space] + H+ [extracellular space] → Cyanate [cytosol] + H+ [cytosol]. Cyanate transport via proton symport, no gene assigned.
- D-Glucarate [extracellular space] + H+ [extracellular space] ⇌ D-Glucarate [cytosol] + H+ [cytosol]. D-glucarate transport via proton symport, reversible, no gene assigned.
Subsystem: Putative Transporters

- CTP + H+ + H2O → Ammonium + UTP in the cytosol. DCTP deaminase (EC 3.5.4.13), encoded by WP_039280892.1.
Subsystem: Pyrimidine metabolism

- Dihydroneopterin → Glycolaldehyde + 2 Amino 4 hydroxy 6 hydroxymethyl 7 8 dihydropteridine in the cytosol. Dihydroneopterin aldolase, no gene assigned.
- 4-Aminobenzoate + 2 Amino 4 hydroxy 6 hydroxymethyl 7 8 dihydropteridine → Dihydropteroate + H2O in the cytosol. Dihydropteroate synthase, encoded by WP_039284324.1.
Subsystem: Folate biosynthesis

- (S)-Dihydroorotate + Menaquinone 6 ⇌ Orotate + Menaquinol 6 in the cytosol. DHORD3 (EC 1.3.3.1), encoded by WP_039288794.1.
Subsystem: UTP/CTP de novo Synthesis

- GTP + 3 H2O → Formate + 2 H+ + Diphosphate + 2 5 Diamino 6 hydroxy 4 5 phosphoribosylamino pyrimidine in the cytosol. GTP cyclohydrolase II, encoded by WP_039281687.1 or WP_082010274.1.
- H+ + H2O + 2 5 Diamino 6 hydroxy 4 5 phosphoribosylamino pyrimidine → 5-Amino-6-(5'-phosphoribosylamino)uracil + Ammonium in the cytosol. Diaminohydroxyphosphoribosylaminopyrimidine deaminase, no gene assigned.
Subsystem: Riboflavin metabolism

- D-Fructose 1-phosphate ⇌ Dihydroxyacetone phosphate + D-Glyceraldehyde in the cytosol. D Fructose 1 phosphate D glyceraldehyde 3 phosphate lyase (EC 4.1.2.13), no gene assigned.
- GTP + H+ + D-Mannose 1-phosphate → GDP-D-mannose + Diphosphate in the cytosol. Mannose 1 phosphate guanylyltransferase (EC 2.7.7.13), encoded by WP_039283517.1.
Subsystem: Fructose and mannose metabolism

- CO2 + H+ + Ferredoxin (reduced form 4:2) → Formate + Ferredoxin (oxidized form 4:2) in the cytosol. Formate Dehydrogenase(Ferredoxin dependent), encoded by WP_052223426.1 or WP_082010304.1.
Subsystem: Wood Ljungadhl Pathway

- Reduced FMN + O2 + Taurine → Aminoacetaldehyde + FMN + H+ + H2O + Sulfite in the cytosol. FMNH2 dependent monooxygenase, encoded by WP_052223390.1.
Subsystem: Sulfur metabolism

- H+ + Nicotinamide adenine dinucleotide phosphate + 2 Reduced ferredoxin ⇌ Nicotinamide adenine dinucleotide phosphate - reduced + 2 Oxidized ferredoxin in the cytosol. Ferredoxin---NADP+ reductase (EC 1.18.1.2), no gene assigned.
- H+ + Nicotinamide adenine dinucleotide phosphate - reduced + 0.5 O2 → H2O + Nicotinamide adenine dinucleotide phosphate in the cytosol. Mehler reaction (EC 1.6.3.2), encoded by WP_039284483.1 or WP_039284759.1.
Subsystem: Photosynthesis

- Nicotinamide adenine dinucleotide phosphate + Reduced ferredoxin ⇌ H+ + Nicotinamide adenine dinucleotide phosphate - reduced + Oxidized ferredoxin in the cytosol. FRDO (EC 1.18.1.2), encoded by WP_039282234.1 and WP_039284994.1.
Subsystem: Respiratory chain

- Flavin adenine dinucleotide oxidized [cytosol] + D-Gluconate [periplasm] ⇌ Flavin adenine dinucleotide reduced [cytosol] + 2-Dehydro-D-gluconate [periplasm]. GADktpp (EC 1.1.99.3), encoded by WP_039286300.1 and WP_082010600.1.
Subsystem: Glycolysis

- 5 L Glutamyl L alanine → L-Alanine + 5-Oxoproline in the cytosol. GGLUCT2, no gene assigned.
Subsystem: Membrane Metabolism

- Glycolate + O2 → Glyoxylate + Hydrogen peroxide in the cytosol. Glycolate oxidase (EC 1.1.3.15), encoded by WP_052223081.1 or (WP_039287174.1 and WP_039287177.1 and WP_039287179.1).
- Glyoxylate + H2O + Nicotinamide adenine dinucleotide → 2 H+ + Nicotinamide adenine dinucleotide - reduced + Oxalate in the cytosol. Glyoxylate oxidase, encoded by WP_039290540.1.
Subsystem: Glyoxylate and dicarboxylate metabolism

- (R)-S-Lactoylglutathione ⇌ Reduced glutathione + Methylglyoxal in the cytosol. Glyoxalase I; Ni-dependent (EC 4.4.1.5), encoded by WP_039278314.1.
Subsystem: Calvin cycle/Pentose phosphate pathway

- 2 Reduced glutathione + Hydrogen peroxide → Oxidized glutathione + 2 H2O in the cytosol. Glutathione peridoxase (EC 1.11.1.9), encoded by WP_039288413.1 or WP_082010500.1.
- ATP + 2 H2O + 5-Oxoproline → ADP + L-Glutamate + H+ + Phosphate in the cytosol. 5-Oxoproline amidohydrolase (ATP-hydrolysing) (ir) (EC 3.5.2.9), encoded by WP_082010415.1.
Subsystem: Glutathione metabolism

- H2O + Laminaribiose → 2 D-Glucose in the cytosol. Laminaribiase, encoded by WP_039287260.1.
- 14 H2O + Laminarin (n=30 repeat units, beta -1,3 glc) → 15 Laminaribiose in the extracellular space. Laminarinase (extracellular), encoded by WP_039281410.1.
Subsystem: Laminarine Metabolism

- 2-C-methyl-D-erythritol 2,4-cyclodiphosphate + H+ → 1-hydroxy-2-methyl-2-(E)-butenyl 4-diphosphate + H2O in the cytosol. 2C-methyl-D-erythritol 2,4 cyclodiphosphate dehydratase, encoded by WP_039288551.1.
Subsystem: Polyprenyl Metabolism

- D-Glucose 6-phosphate → 1D-myo-Inositol 1-phosphate in the cytosol. Myo Inositol 1 phosphate synthase (EC 5.5.1.4), encoded by WP_052223227.1.
Subsystem: Inositol phosphate metabolism

- Maltoheptaose → Maltooligosyltrehalose in the cytosol. MOTS, encoded by WP_052223276.1.
- H2O + Maltooligosyltrehalose → Maltopentaose + Trehalose in the cytosol. MOTH, no gene assigned.
Subsystem: Sugar Metabolism

- ATP + Deamino-NAD+ + L-Glutamine + H2O → AMP + L-Glutamate + H+ + Nicotinamide adenine dinucleotide + Diphosphate in the cytosol. Nicotinate-mononucleotide adenylyltransferase (EC 6.3.5.1), encoded by WP_039280849.1 or WP_052223273.1.
Subsystem: NAD Metabolism

- H+ + Ammonia ⇌ Ammonium in the cytosol. Ammomnium proton dissociation, spontaneous (no gene).
Subsystem: Other

- ATP + H2O → ADP + H+ + Phosphate in the cytosol. Nucleoside-triphosphatase (ATP) (EC 3.6.4.9), encoded by WP_039283750.1 or WP_039288429.1.
- ATP + H2O → ADP + H+ + Phosphate in the cytosol. ATP maintenance requirement (EC 3.6.1.15, 3.6.1.3, 3.6.1.5), spontaneous (no gene).
Subsystem: Biomass and maintenance functions

- Nitrate + Reduced thioredoxin → H2O + Nitrite + Oxidized thioredoxin in the cytosol. NTRARz, encoded by WP_039288476.1.
Subsystem: Nitrite metabolism

- H+ + Pyruvate + Lipoamide → CO2 + S-Acetyldihydrolipoamide in the cytosol. Pyruvate dehydrogenase (lipoamide) (EC 1.2.4.1), encoded by WP_039283696.1 or WP_039286713.1.
- Coenzyme A + S-Acetyldihydrolipoamide ⇌ Acetyl-CoA + Dihydrolipoamide in the cytosol. Pyruvate dehydrogenase (dihydrolipoamide) reversible (EC 2.3.1.12), encoded by WP_052223753.1.
Subsystem: Gluconeogenesis

- H2O + Phosphatidylethanolamine (dihexadecanoyl, n-C16:0) → 2-Acyl-sn-glycero-3-phosphoethanolamine (n-C16:0) + H+ + Hexadecanoate (n-C16:0) in the cytosol. PLIPA1E160 (EC 3.1.1.32), no gene assigned.
- H2O + Phosphatidylethanolamine (dioctadecanoyl, n-C18:0) → 2-Acyl-sn-glycero-3-phosphoethanolamine (n-C18:0) + H+ + Octadecanoate (n-C18:0) in the cytosol. PLIPA1E180 (EC 3.1.1.32), no gene assigned.
Subsystem: Fatty Acid Metabolism

- ATP + Diphosphate → ADP + Inorganic triphosphate in the cytosol. Polyphosphate kinase, encoded by WP_039281055.1 or WP_039285730.1.
- ATP + Phosphate → ADP + Diphosphate in the cytosol. Polyphosphate kinase, encoded by WP_039281055.1.
Subsystem: Respiration

- O2 + Pyridoxine → Hydrogen peroxide + Pyridoxal in the cytosol. Pyridoxine oxidase (EC 1.4.3.5), encoded by WP_039284435.1 or WP_039289477.1.
Subsystem: Vitamin B6 metabolism

- 2 Hydrogen peroxide + Pyridoxamine → 2 H2O + Ammonium + 0.5 O2 + Pyridoxal in the cytosol. Pyridoxal oxidase (EC 1.4.3.5), encoded by WP_039289477.1.
Subsystem: Pyridoxine Metabolism

- H2O + Raffinose → D-Fructose + Melibiose in the periplasm. Raffinose hydrolase (EC 3.2.1.26), no gene assigned.
Subsystem: Alternate Carbon source

- H+ + Nicotinamide adenine dinucleotide phosphate - reduced + Succinyl-CoA ⇌ Coenzyme A + Nicotinamide adenine dinucleotide phosphate + Succinic semialdehyde in the cytosol. Succinyl-coA reductase (NADPH) (EC 1.2.1.76), encoded by WP_039289580.1.
Subsystem: Oxidoreduction of electron transfer metabolites

- Hydrogen peroxide + Reduced thioredoxin → 2 H2O + Oxidized thioredoxin in the cytosol. Hydrogen peroxide reductase (thioredoxin) (EC 1.11.1.16), encoded by WP_039288413.1 or (WP_039280500.1 and WP_039283508.1) or (WP_039280500.1 and WP_052223203.1).
Subsystem: Cofactor and Prosthetic Group Metabolism

- 2-Oxoglutarate + L-Tryptophan ⇌ L-Glutamate + Indolepyruvate in the cytosol. Tryptophan transaminase (EC 2.6.1.27), encoded by WP_039286943.1.
Subsystem: Tryptophan metabolism